A KEGG organism pathway
Organism: Oligella urethralis (Prokaryotes > Bacteria > Betaproteobacteria > Oligella)
Genes are placed on KEGG's reference pathway by orthology. The organism may not use every step.

[Reactions]
  L-Asparagine => L-Aspartate. L-Asparagine + H2O <=> L-Aspartate + Ammonia (R00485, EC 3.5.1.1). Catalysed by L-asparaginase: CEQ07_00355.
  3-Cyano-L-alanine => gamma-Glutamyl-beta-cyanoalanine. 3-Cyano-L-alanine + L-Glutamate <=> gamma-Glutamyl-beta-cyanoalanine + H2O (R03970, EC 2.3.2.2). Catalysed by gamma-glutamyltranspeptidase / glutathione hydrolase: ggt (CEQ07_11415).
  3-Aminopropiononitrile => gamma-Glutamyl-beta-aminopropiononitrile. 3-Aminopropiononitrile + L-Glutamate <=> gamma-Glutamyl-beta-aminopropiononitrile + H2O (R03971, EC 2.3.2.2). Catalysed by gamma-glutamyltranspeptidase / glutathione hydrolase: ggt.
  Glycine <=> L-Serine. 5,10-Methylenetetrahydrofolate + Glycine + H2O <=> Tetrahydrofolate + L-Serine (R00945, EC 2.1.2.1). Catalysed by glycine hydroxymethyltransferase: glyA (CEQ07_01165).

This pathway is Cyanoamino acid metabolism - Oligella urethralis.
KEGG pathway our00460
Class: Metabolism > Metabolism of other amino acids
